Gluconeogenesis in Acetanaerobacterium elongatum

Class: Carbohydrate biosynthesis. Proteins placed by automatic annotation (unreviewed entries).

Member: phosphoenolpyruvate carboxykinase (GTP) (EC 4.1.1.32). Genes: pckG (SAMN05192585_103114, A0A1G9VBC3)
  oxaloacetate + GTP = phosphoenolpyruvate + GDP + CO2 [RHEA:10388]
Member: glucose-6-phosphate isomerase (EC 5.3.1.9). Genes: pgi (SAMN05192585_10736, A0A1G9WYH2)
  alpha-D-glucose 6-phosphate = beta-D-fructose 6-phosphate [RHEA:11816]
Member: triose-phosphate isomerase (EC 5.3.1.1). Genes: tpiA (SAMN05192585_13518, A0A1H0EQQ4)
  D-glyceraldehyde 3-phosphate = dihydroxyacetone phosphate [RHEA:18585]
